L-leucine biosynthesis in Roseateles chitinivorans

Class: Amino-acid biosynthesis. Proteins placed by automatic annotation (unreviewed entries).

Sub-pathway: L-leucine from 3-methyl-2-oxobutanoate
Step 1 of 4: 2-isopropylmalate synthase (EC 2.3.3.13). Genes: leuA (CS062_15325, A0A2G9C7B5), leuA (CS062_15330, A0A2G9C7B8)
  3-methyl-2-oxobutanoate + acetyl-CoA + H2O = (2S)-2-isopropylmalate + CoA + H(+) [RHEA:21524]
Step 2 of 4: 3-isopropylmalate dehydratase (EC 4.2.1.33). Genes: leuC (CS062_08925, A0A2G9CAY3), leuD (CS062_08920, A0A2G9CAY6), leuD (CS062_01335, A0A2G9CEL4), leuC (CS062_01340, A0A2G9CEQ0)
  (2R,3S)-3-isopropylmalate = (2S)-2-isopropylmalate [RHEA:32287]
Step 3 of 4: 3-isopropylmalate dehydrogenase (EC 1.1.1.85). Genes: leuB (CS062_01330, A0A2G9CES9)
  (2R,3S)-3-isopropylmalate + NAD(+) = 4-methyl-2-oxopentanoate + CO2 + NADH [RHEA:32271]
Step 4 of 4: branched-chain-amino-acid transaminase (EC 2.6.1.42). Genes: ilvE (CS062_13580, A0A2G9CAX5)
  L-leucine + 2-oxoglutarate = 4-methyl-2-oxopentanoate + L-glutamate [RHEA:18321]
  L-valine + 2-oxoglutarate = 3-methyl-2-oxobutanoate + L-glutamate [RHEA:24813]
  L-isoleucine + 2-oxoglutarate = (S)-3-methyl-2-oxopentanoate + L-glutamate [RHEA:24801]
